Plastid glycolysis

Organism: Vigna angularis
Source: Plant Reactome R-VAN-1119424; GO: glycolytic process (GO:0006096)

Inferred computationally, by protein orthology, from the curated rice pathway; names of forms and residue numbers follow that pathway's proteins.

Parent pathway: Carbohydrate metabolism

Steps in order:

Step 1: dihydroxyacetone phosphate <=> D-glyceraldehyde 3-phosphate [plastid]
Reaction: DHAP -> GA3P
Compartment: plastid stroma
Enzyme or catalyst: LOC108322471, triose-phosphate isomerase activity (EC 5.3.1.1)
Where:
  DHAP = glycerone phosphate(2-)
  GA3P = D-glyceraldehyde 3-phosphate(2-)
Leads to: step 2

Step 2: D-glyceraldehyde 3-phosphate + NADP+ + orthophosphate <=> 1,3-bisphospho-D-glycerate + NADPH + H+ [plastid]
Reaction: GA3P + NADP+ + Pi -> 1,3-Bisphospho-D-glycerate + NADPH + H+
Compartment: plastid stroma
Enzyme or catalyst: GAPDH complex, glyceraldehyde-3-phosphate dehydrogenase (NADP+) (phosphorylating) activity (EC 1.2.1.13)
Where:
  1,3-Bisphospho-D-glycerate = 3-phosphonato-D-glyceroyl phosphate(4-)
  GAPDH complex = complex of 2 LR48_Vigan03g187100, 2 LR48_Vigan09g040000

Genes (3): LOC108322471, LR48_Vigan03g187100, LR48_Vigan09g040000